Reactions with no subsystem in Luteimonas huabeiensis HB2
Subsystem of EMBL GEMs Luteimonas huabeiensis HB2, a genome-scale metabolic model of Luteimonas huabeiensis HB2. It holds 18 reactions and 10 genes.

1. L-alanine dehydrogenase, EC 1.4.1.1
   H+ + NADH + Ammonium + Pyruvate => L-Alanine + H2O + NAD+  (cytosol)
   Genes: WP_024890335.1

2. Biomass reaction
   0.000215957 10-Formyltetrahydrofolate + 0.497466 L-Alanine + 0.000215957 S-Adenosyl-L-methionine + 0.286451 L-Arginine + 0.233442 L-Asparagine + 0.233442 L-Aspartate + 52.4155 ATP + 0.00504062 Calcium + 0.00504062 Chloride + 0.000557809 CoA + 9.68419e-05 Co2+ + 0.129292 CTP + 0.000686609 Cu2+ + 0.0886878 L-Cysteine + 0.0253397 DATP + 0.0261638 DCTP + 0.0261638 DGTP + 0.0253397 DTTP + 0.000215957 FAD + 0.00650293 Fe2+ + 0.00756142 Fe3+ + 0.254849 L-Glutamine + 0.254849 L-Glutamate + 0.59329 Glycine + 0.208303 GTP + 47.0666 H2O + 0.0917461 L-Histidine + 0.281354 L-Isoleucine + 0.189029 Potassium + 0.436303 L-Leucine + 0.332324 L-Lysine + 0.148832 L-Methionine + 0.00840103 Magnesium + 0.000215957 5,10-Methylenetetrahydrofolate + 0.000669178 Mn2+ + 9.68419e-05 Menaquinol 8 + 0.00177318 NAD+ + 0.000432883 NADP+ + 0.179414 L-Phenylalanine + 0.214074 L-Proline + 0.000215957 Pyridoxal 5'-phosphate + 0.000215957 Riboflavin + 0.208977 L-Serine + 0.004201 Sulfate + 0.000215957 5,6,7,8-Tetrahydrofolate + 0.000215957 Thiamine diphosphate + 0.245675 L-Threonine + 0.0550478 L-Tryptophan + 0.133541 L-Tyrosine + 0.0968419 Undecaprenyl-diphospho-N-acetylmuramoyl-(N-acetylglucosamine)-L-ala-D-glu-meso-2,6-diaminopimeloyl-D-ala-D-ala + 0.139553 UTP + 0.409798 L-Valine + 0.000330231 Zinc => 52.2462 ADP + 52.2462 H+ + 52.242 Phosphate + 0.749462 Diphosphate  (cytosol)

3. 3 hydroxyacyl CoA dehydratase  3 hydroxydodecanoyl CoA
   (S)-3-Hydroxydodecanoyl-CoA <=> H2O + Trans Dodec 2 enoyl CoA  (cytosol)

4. Glutaredoxin reductase, EC 1.8.4.2
   Glutaredoxin (oxidized) + 2 Reduced glutathione => Glutaredoxin (reduced) + Oxidized glutathione  (cytosol)
   Genes: WP_024889777.1 or WP_024889830.1

5. SCYSSL
   2 Reduced glutathione + S-Sulfo-L-cysteine <=> L-Cysteine + Oxidized glutathione + H+ + Sulfite  (cytosol)

6. Cysteine lyase (nadph)
   L-Cysteine + H+ + NADPH => L-Alanine + Hydrogen sulfide + NADP+  (cytosol)
   Genes: WP_043690927.1

7. 3 hydroxyacyl CoA dehydrogenase  acetoacetyl CoA
   Acetoacetyl-CoA + H+ + NADH <=> NAD+ + S 3 Hydroxybutyryl CoA  (cytosol)
   Genes: WP_024890205.1

8. 3 hydroxyacyl CoA dehydratase  3 hydroxybutanoyl CoA
   S 3 Hydroxybutyryl CoA <=> Crotonoyl-CoA + H2O  (cytosol)

9. Acetohydroxy acid isomeroreductase, EC 1.1.1.86
   (S)-2-Acetolactate + H+ + NADPH => (R)-2,3-Dihydroxy-3-methylbutanoate + NADP+  (cytosol)
   Genes: WP_024891428.1

10. 3-ketoacyl-CoA thiolase, EC 2.3.1.9
   3-Oxohexanoyl-CoA + CoA => Acetyl-CoA + Butanoyl-CoA  (cytosol)
   Genes: WP_024888800.1 or WP_024890501.1

11. Hydroxymethylglutaryl CoA synthase (ir), EC 2.3.3.10
   Acetoacetyl-CoA + Acetyl-CoA + H2O => CoA + H+ + Hydroxymethylglutaryl CoA  (cytosol)

12. 3-ketoacyl-CoA thiolase, EC 2.3.1.9
   3-Oxooctanoyl-CoA + CoA => Acetyl-CoA + Hexanoyl-CoA (n-C6:0CoA)  (cytosol)
   Genes: WP_024888800.1

13. 3-ketoacyl-CoA thiolase, EC 2.3.1.9
   3-Oxodecanoyl-CoA + CoA => Acetyl-CoA + Octanoyl-CoA (n-C8:0CoA)  (cytosol)
   Genes: WP_024888800.1

14. 3-ketoacyl-CoA thiolase, EC 2.3.1.9
   3-Oxododecanoyl-CoA + CoA => Acetyl-CoA + Decanoyl-CoA (n-C10:0CoA)  (cytosol)
   Genes: WP_024888800.1

15. 3-ketoacyl-CoA thiolase, EC 2.3.1.9
   3-Oxotetradecanoyl-CoA + CoA => Acetyl-CoA + Dodecanoyl-CoA (n-C12:0CoA)  (cytosol)
   Genes: WP_024888800.1

16. 3-ketoacyl-CoA thiolase, EC 2.3.1.9
   3-Oxohexadecanoyl-CoA + CoA => Acetyl-CoA + Tetradecanoyl-CoA (n-C14:0CoA)  (cytosol)
   Genes: WP_024888800.1

17. Succinyldiaminopimelate transaminase, EC 2.6.1.17
   L-Glutamate + N-Succinyl-2-L-amino-6-oxoheptanedioate => 2-Oxoglutarate + N-Succinyl-LL-2,6-diaminoheptanedioate  (cytosol)
   Genes: WP_043689189.1

18. Xylose isomerase, EC 5.3.1.5
   D-Fructose => D-Glucose  (cytosol)
   Genes: WP_024891947.1